# Other glycan degradation - Mycetocola zhujimingii
KEGG pathway myl00511
Organism: Mycetocola zhujimingii (Prokaryotes > Bacteria > Actinomycetota > Mycetocola)
Genes are placed on KEGG's reference pathway by orthology. The organism may not use every step.
Class: Metabolism > Glycan biosynthesis and metabolism

## Genes
* C3E77_00195: beta-N-acetylhexosaminidase [K12373; EC 3.2.1.52]
* C3E77_00695: hypothetical protein [K12373; EC 3.2.1.52]
* C3E77_05815: beta-N-acetylhexosaminidase [K12373; EC 3.2.1.52]
* C3E77_11030: beta-N-acetylhexosaminidase [K12373; EC 3.2.1.52]
* C3E77_01575: beta-mannosidase [K01192; EC 3.2.1.25]
